Purine synthesis in Shewanella hanedai
Subsystem of Shewanella_hanedai_NWS_MAG_00004_testmultiplegenomes (TheMEMOLab/SalmonMicrobialGenomeAtlas_SMGA), a genome-scale metabolic model of Shewanella hanedai. It holds 7 reactions and 8 genes.

reaction | equation | compartment | EC | gene rule | PMID
AICART: Phosphoribosylaminoimidazolecarboxamide Formyltransferase | 10-Formyltetrahydrofolate + 5-Amino-1-(5-Phospho-D-ribosyl)imidazole-4-carboxamide ⇌ 5-Formamido-1-(5-phospho-D-ribosyl)imidazole-4-carboxamide + 5,6,7,8-Tetrahydrofolate | cytosol | 2.1.2.3 | Shewanella_hanedai_NWS_MAG_00004__testmultiplegenomes.RAST.CDS.2130 | -
IMPC: IMP Cyclohydrolase | Water + IMP ⇌ 5-Formamido-1-(5-phospho-D-ribosyl)imidazole-4-carboxamide | cytosol | 2.1.2.3, 3.5.4.10 | Shewanella_hanedai_NWS_MAG_00004__testmultiplegenomes.RAST.CDS.2130 | -
AIRC2: phosphoribosylaminoimidazole carboxylase | 5-amino-1-(5-phospho-D-ribosyl)imidazole + ATP + Bicarbonate → 5-phosphoribosyl-5-carboxyaminoimidazole + ADP + proton + hydrogenphosphate | cytosol | 6.3.4.18 | Shewanella_hanedai_NWS_MAG_00004__testmultiplegenomes.RAST.CDS.1926 | -
AIRC3: phosphoribosylaminoimidazole carboxylase (mutase rxn) | 5-amino-1-(5-phospho-D-ribosyl)imidazole-4-carboxylate ⇌ 5-phosphoribosyl-5-carboxyaminoimidazole | cytosol | 5.4.99.18 | Shewanella_hanedai_NWS_MAG_00004__testmultiplegenomes.RAST.CDS.1927 | -
INSK: Insosine Kinase | ATP + Inosine → ADP + proton + IMP | cytosol | 2.7.1.73 | Shewanella_hanedai_NWS_MAG_00004__testmultiplegenomes.RAST.CDS.177 | -
PRAGS: phosphoribosylglycinamide synthetase | ATP + Glycine + 5-Phospho-beta-D-ribosylamine → ADP + N1-(5-Phospho-D-ribosyl)glycinamide + proton + hydrogenphosphate | cytosol | - | Shewanella_hanedai_NWS_MAG_00004__testmultiplegenomes.RAST.CDS.2129 | -
GART: GAR transformylase-T | ATP + Formate + N1-(5-Phospho-D-ribosyl)glycinamide → ADP + N2-Formyl-N1-(5-phospho-D-ribosyl)glycinamide + proton + hydrogenphosphate | cytosol | 2.1.2, 2.1.2.- | Shewanella_hanedai_NWS_MAG_00004__testmultiplegenomes.RAST.CDS.1096 or Shewanella_hanedai_NWS_MAG_00004__testmultiplegenomes.RAST.CDS.1097 or Shewanella_hanedai_NWS_MAG_00004__testmultiplegenomes.RAST.CDS.1098 | -

Genes: Shewanella_hanedai_NWS_MAG_00004__testmultiplegenomes.RAST.CDS.2130, Shewanella_hanedai_NWS_MAG_00004__testmultiplegenomes.RAST.CDS.1926, Shewanella_hanedai_NWS_MAG_00004__testmultiplegenomes.RAST.CDS.1927, Shewanella_hanedai_NWS_MAG_00004__testmultiplegenomes.RAST.CDS.1096, Shewanella_hanedai_NWS_MAG_00004__testmultiplegenomes.RAST.CDS.1097, Shewanella_hanedai_NWS_MAG_00004__testmultiplegenomes.RAST.CDS.1098, Shewanella_hanedai_NWS_MAG_00004__testmultiplegenomes.RAST.CDS.177, Shewanella_hanedai_NWS_MAG_00004__testmultiplegenomes.RAST.CDS.2129